L-valine biosynthesis in Trichophyton violaceum

Class: Amino-acid biosynthesis. Proteins placed by automatic annotation (unreviewed entries).

Sub-pathway: L-valine from pyruvate
Step 1 of 4: acetolactate synthase (EC 2.2.1.6). Genes: A7D00_1907 (A0A178FNM3)
  2 pyruvate + H(+) = (2S)-2-acetolactate + CO2 [RHEA:25249]
Step 2 of 4: ketol-acid reductoisomerase (NADP(+)) (EC 1.1.1.86); ketol-acid reductoisomerase [NAD(P)(+)] (EC 1.1.1.383). Genes: A7D00_3653 (A0A178FJL0)
  (2R)-2,3-dihydroxy-3-methylbutanoate + NADP(+) = (2S)-2-acetolactate + NADPH + H(+) [RHEA:22068]
  (2R,3R)-2,3-dihydroxy-3-methylpentanoate + NADP(+) = (S)-2-ethyl-2-hydroxy-3-oxobutanoate + NADPH + H(+) [RHEA:13493]
Step 3 of 4: dihydroxy-acid dehydratase (EC 4.2.1.9). Genes: A7D00_4752 (A0A178FFH0)
  (2R)-2,3-dihydroxy-3-methylbutanoate = 3-methyl-2-oxobutanoate + H2O [RHEA:24809]
  (2R,3R)-2,3-dihydroxy-3-methylpentanoate = (S)-3-methyl-2-oxopentanoate + H2O [RHEA:27694]
Step 3 of 4: dihydroxy-acid dehydratase (EC 4.2.1.9). Genes: A7D00_3627 (A0A178FL97)
  (2R,3R)-2,3-dihydroxy-3-methylpentanoate = (S)-3-methyl-2-oxopentanoate + H2O [RHEA:27694]
  (2R)-2,3-dihydroxy-3-methylbutanoate = 3-methyl-2-oxobutanoate + H2O [RHEA:24809]

Not placed at a step:
Other members. Genes: A7D00_5002 (A0A178FF51)
